# Chromatin organisation > nucleosome remodeling > SWR1 chromatin remodeling complex > methylation reader component MBD9

Organism: Ceratophyllum demersum
Source: MapMan bin assignment (PLAZA 5.0)

Genes assigned to this bin (1):
- CDE10G0339

Identifier: 12.4.4.6
Parent bin: Chromatin organisation > nucleosome remodeling > SWR1 chromatin remodeling complex
